Organism: Qipengyuania vulgaris. Proteins placed by automatic annotation (unreviewed entries).

Other members. Genes: GRI69_10370 (A0A844XSP0)

Pathway: fatty acid beta-oxidation (lipid metabolism) in Qipengyuania vulgaris.
